KCTD21
Organism: Homo sapiens
Evidence: text mining, prediction, high-throughput screens or automatic expansion of pathway diagrams; not curated as such by hand
Identifier: Q4G0X4
Protein name: BTB/POZ domain-containing protein KCTD21

Text-mined or predicted regulation:
1. Transcription factors without a cited paper, each regulates transcription of KCTD21: CEBPA, EGR1, ESR1, FOXA1, GATA3, HNF4A, TFAP2C [PAZAR, DoRothEA confidence D]